EMBL GEMs Streptomyces vitaminophilus DSM 41686: Redox Metabolism
Organism: Streptomyces vitaminophilus DSM 41686
6 reactions and 6 genes.
The model file names no subsystems; reactions are grouped by the subsystem or pathway that their identifiers have in BiGG, VMH, KEGG or MetaCyc, so a group may be only a fragment of its pathway.

1. BMNMSHS
   Mycothiol (reduced) + Bimane => 2 H+ + Bimane conjugated mycothiol (mtb)  (cytosol)

2. Cys-1D-myo-inositol 2-deoxy-D-glucopyranoside synthase
   ATP + L-Cysteine + 1D-myo-inositol 2-deoxy-D-glucopyranoside => AMP + 2 H+ + Diphosphate + Cys-1D-myo-inositol 2-deoxy-D-glucopyranoside  (cytosol)
   Genes: WP_026220114.1

3. Peroxidase (multiple substrates), EC 1.11.1.7
   Hydrogen peroxide + Methanol => Formaldehyde + 2 H2O  (cytosol)
   Genes: WP_018383342.1

4. Aldehyde dehydrogenase  formaldehyde  NAD, EC 1.2.1.46
   Formaldehyde + H2O + NAD+ => Formate + 2 H+ + NADH  (cytosol)
   Genes: WP_018381957.1 or WP_018386828.1 or WP_026220184.1

5. FORMCOAL
   ATP + CoA + Formate => AMP + Formyl-CoA + Diphosphate  (cytosol)

6. Formyl coa hydrolase, EC 3.1.2.10
   Formyl-CoA + H2O => CoA + Formate + H+  (cytosol)
   Genes: WP_018384377.1

Genes: WP_018381957.1, WP_018386828.1, WP_026220184.1, WP_026220114.1, WP_018384377.1, WP_018383342.1